A KEGG organism pathway
Organism: Corynebacterium ulcerans 809 (Prokaryotes > Bacteria > Actinomycetota > Corynebacterium)
Projected from a reference pathway through KEGG orthologs, so not all of it need apply to this organism.

Reactions
* Chorismate <=> Isochorismate (R01717, EC 5.4.4.2). Catalysed by isochorismate synthase: entC (CULC809_00951).
* 2,3-Dihydroxybenzoate => Enterochelin. 6 ATP + 3 2,3-Dihydroxybenzoate + 3 L-Serine <=> Enterochelin + 6 AMP + 6 Diphosphate (R07644, EC 6.3.2.14). Catalysed by enterobactin synthetase component D / holo-[acyl-carrier protein] synthase: CULC809_01369.

Other genes on the map
* /: holo-[acyl-carrier protein] synthase [EC:6.3.2.14 2.7.8.7]

This pathway is Biosynthesis of siderophore group nonribosomal peptides - Corynebacterium ulcerans 809.
KEGG pathway cuc01053
Class: Metabolism > Metabolism of terpenoids and polyketides
